Lipoprotein biosynthesis (diacylglyceryl transfer) in Candidatus Liberibacter africanus PTSAPSY

Class: Protein modification. Proteins placed by automatic annotation (unreviewed entries).

Member: phosphatidylglycerol--prolipoprotein diacylglyceryl transferase (EC 2.5.1.145). Genes: lgt (G293_03095, A0A0G3I903)
  L-cysteinyl-[prolipoprotein] + a 1,2-diacyl-sn-glycero-3-phospho-(1'-sn-glycerol) = an S-1,2-diacyl-sn-glyceryl-L-cysteinyl-[prolipoprotein] + sn-glycerol 1-phosphate + H(+) [RHEA:56712]
